L-tryptophan degradation via kynurenine pathway in Rhodovarius crocodyli

Class: Amino-acid degradation. Proteins placed by automatic annotation (unreviewed entries).

Sub-pathway: L-kynurenine from L-tryptophan
Step 1 of 2: tryptophan 2,3-dioxygenase (EC 1.13.11.11). Genes: kynA (EOD42_00855, A0A437MM32)
  L-tryptophan + O2 = N-formyl-L-kynurenine [RHEA:24536]
